L-leucine biosynthesis in Corynebacterium pseudopelargi
Subsystem of Corynebacterium-Pseudopelargi (paromita98/RECONSTRUCTION-OF-GENOME-SCALE-METABOLIC-MODEL), a genome-scale metabolic model of Corynebacterium pseudopelargi. It holds 10 reactions and 5 genes.

- NAD + D-erythro-3-Methylmalate → CO2 + NADH + 2-Oxobutyrate in the cytosol. (2R,3S)-3-methylmalate:NAD+ oxidoreductase (EC 1.1.1.85), encoded by NZ_CP033898_1_1375595_1374585.
- 2-Oxoglutarate + L-Leucine ⇌ L-Glutamate + 4MOP in the cytosol. L-Leucine:2-oxoglutarate aminotransferase (EC 2.6.1.42), encoded by NZ_CP033898_1_774040_775125.
- 2-Oxoglutarate + L-Valine ⇌ L-Glutamate + 3-Methyl-2-oxobutanoate in the cytosol. L-Valine:2-oxoglutarate aminotransferase (EC 2.6.1.42), encoded by NZ_CP033898_1_774040_775125.
- 2-Oxoglutarate + L-Isoleucine ⇌ L-Glutamate + 3MOP in the cytosol. L-Isoleucine:2-oxoglutarate aminotransferase (EC 2.6.1.42), encoded by NZ_CP033898_1_774040_775125.
- H2O + Acetyl-CoA + 3-Methyl-2-oxobutanoate → H+ + CoA + 2-Isopropylmalate in the cytosol. acetyl-CoA:3-methyl-2-oxobutanoate C-acetyltransferase (thioester-hydrolysing, carboxymethyl-forming) (EC 2.3.3.13, 4.1.3.12), encoded by NZ_CP033898_1_2211683_2213368.
- 2-Isopropylmalate ⇌ H2O + 2-Isopropylmaleate in the cytosol. 2-Isopropylmalate hydro-lyase (EC 4.2.1.33), encoded by NZ_CP033898_1_1363857_1363264 and NZ_CP033898_1_1365270_1363870.
- 3-Isopropylmalate ⇌ H2O + 2-Isopropylmaleate in the cytosol. 3-Isopropylmalate hydro-lyase (EC 4.2.1.33), encoded by NZ_CP033898_1_1363857_1363264 and NZ_CP033898_1_1365270_1363870.
- 2-Isopropylmalate ⇌ 3-Isopropylmalate in the cytosol. 3-isopropylmalate dehydratase (EC 4.2.1.33), encoded by NZ_CP033898_1_1363857_1363264 and NZ_CP033898_1_1365270_1363870.
- NAD + 3-Isopropylmalate ⇌ H+ + NADH + 2-isopropyl-3-oxosuccinate in the cytosol. 3-Isopropylmalate:NAD+ oxidoreductase (EC 1.1.1.85), encoded by NZ_CP033898_1_1375595_1374585.
- NAD + 3-Isopropylmalate → CO2 + NADH + 4MOP in the cytosol. 3-isopropylmalate dehydrogenase (EC 1.1.1.85), encoded by NZ_CP033898_1_1375595_1374585.